Organism: Urechidicola croceus. Proteins placed by automatic annotation (unreviewed entries).

Sub-pathway: lipid IV(A) from (3R)-3-hydroxytetradecanoyl-[acyl-carrier-protein] and UDP-N-acetyl-alpha-D-glucosamine
Step 2 of 6: UDP-3-O-acyl-N-acetylglucosamine deacetylase (EC 3.5.1.108); 3-hydroxyacyl-[acyl-carrier-protein] dehydratase (EC 4.2.1.59). Genes: fabZ (LPB138_02640, A0A1D8P4Y9)
  a UDP-3-O-[(3R)-3-hydroxyacyl]-N-acetyl-alpha-D-glucosamine + H2O = a UDP-3-O-[(3R)-3-hydroxyacyl]-alpha-D-glucosamine + acetate [RHEA:67816]
  a (3R)-hydroxyacyl-[ACP] = a (2E)-enoyl-[ACP] + H2O [RHEA:13097]
Step 6 of 6: tetraacyldisaccharide 4'-kinase (EC 2.7.1.130). Genes: lpxK (LPB138_06115, A0A1D8P6V3)
  a lipid A disaccharide + ATP = a lipid IVA + ADP + H(+) [RHEA:67840]

Pathway: lipid IV(A) biosynthesis (glycolipid biosynthesis) in Urechidicola croceus.
